One subsystem of EMBL GEMs Nocardia amikacinitolerans NBRC 108937, a genome-scale metabolic model of Nocardia amikacinitolerans NBRC 108937: 12 reactions and 15 genes.
The model file names no subsystems; reactions are grouped by the subsystem or pathway that their identifiers have in BiGG, VMH, KEGG or MetaCyc, so a group may be only a fragment of its pathway.

1. Acetate kinase, EC 2.7.2.15
   Acetate + ATP <=> Acetyl phosphate + ADP  (cytosol)
   Genes: WP_067791702.1

2. Phosphotransacetylase, EC 2.3.1.8
   Acetyl-CoA + Phosphate <=> Acetyl phosphate + CoA  (cytosol)
   Genes: WP_067791624.1

3. Acetyl-CoA synthetase, EC 6.2.1.1
   Acetate + ATP + CoA => Acetyl-CoA + AMP + Diphosphate  (cytosol)
   Genes: WP_067784106.1 or WP_067790182.1

4. Acetaldehyde dehydrogenase (acetylating), EC 1.2.1.10
   Acetaldehyde + CoA + NAD+ <=> Acetyl-CoA + H+ + NADH  (cytosol)
   Genes: WP_067777914.1 or WP_067792243.1 or WP_067792482.1

5. Acetaldehyde dehydrogenase
   Acetyl-CoA + 2 H+ + 2 NADH => CoA + Ethanol + 2 NAD+  (cytosol)
   Genes: WP_067792482.1

6. Alcohol dehydrogenase (ethanol), EC 1.1.1.71
   Ethanol + NAD+ <=> Acetaldehyde + H+ + NADH  (cytosol)
   Genes: WP_067786063.1 or WP_067791952.1 or WP_067792482.1

7. Alcohol dehydrogenase  reverse rxn  acetaldehyde   ethanol, EC 1.1.1.71
   Acetaldehyde + H+ + NADH => Ethanol + NAD+  (cytosol)
   Genes: WP_067791952.1 or WP_067792482.1

8. (S)-Malate:(acceptor) oxidoreductase, EC 1.1.5.4
   FAD + L-Malate => FADH2 + Oxaloacetate  (cytosol)
   Genes: WP_067782373.1

9. D-Lactaldehyde NAD+ oxidoreductase (glutathione-formylating)
   Reduced glutathione + D-Lactaldehyde + NAD+ <=> H+ + (R)-S-Lactoylglutathione + NADH  (cytosol)
   Genes: WP_067786063.1 or WP_067788271.1

10. L LACD
   L-Lactate + 2 Ferricytochrome c => Pyruvate + 2 Ferrocytochrome c C42H53FeN8O6S2  (cytosol)
   Genes: WP_067781106.1

11. Pyruvate flavodoxin oxidoreductase, EC 1.2.7.-, 1.2.7.1
   CoA + H+ + Pyruvate + Flavodoxin (oxidized) - obsolete => Acetyl-CoA + CO2 + Flavodoxin (reduced) - obsolete  (cytosol)
   Genes: WP_067779203.1 and WP_067785529.1

12. Pyruvate decarboxylase, EC 4.1.1.1
   H+ + Pyruvate => Acetaldehyde + CO2  (cytosol)
   Genes: WP_067782809.1

Genes: WP_067777914.1, WP_067792243.1, WP_067792482.1, WP_067791702.1, WP_067784106.1, WP_067790182.1, WP_067791952.1, WP_067786063.1, WP_067782373.1, WP_067788271.1, WP_067781106.1, WP_067779203.1, WP_067785529.1, WP_067791624.1, WP_067782809.1

Subsystem: Pyruvate metabolism